L-threonine biosynthesis in Mycolicibacterium holsaticum

Class: Amino-acid biosynthesis. Proteins placed by automatic annotation (unreviewed entries).

Sub-pathway: L-threonine from L-aspartate
Step 1 of 5: aspartate kinase (EC 2.7.2.4). Genes: BHQ17_09470 (A0A1E3RWN8)
  L-aspartate + ATP = 4-phospho-L-aspartate + ADP [RHEA:23776]
Step 2 of 5: aspartate-semialdehyde dehydrogenase (EC 1.2.1.11). Genes: asd (BHQ17_09465, A0A1E3RWN9)
  L-aspartate 4-semialdehyde + phosphate + NADP(+) = 4-phospho-L-aspartate + NADPH + H(+) [RHEA:24284]
Step 3 of 5: homoserine dehydrogenase (EC 1.1.1.3). Genes: BHQ17_22280 (A0A1E3R725)
  L-homoserine + NAD(+) = L-aspartate 4-semialdehyde + NADH + H(+) [RHEA:15757]
  L-homoserine + NADP(+) = L-aspartate 4-semialdehyde + NADPH + H(+) [RHEA:15761]
Step 4 of 5: homoserine kinase (EC 2.7.1.39). Genes: thrB (BHQ17_22290, A0A1E3R743)
  L-homoserine + ATP = O-phospho-L-homoserine + ADP + H(+) [RHEA:13985]
Step 5 of 5: threonine synthase (EC 4.2.3.1). Genes: BHQ17_22285 (A0A1E3R8L7)
  O-phospho-L-homoserine + H2O = L-threonine + phosphate [RHEA:10840]
